EMBL GEMs Alkalimonas amylolytica CGMCC 1 3430: Cell Envelope Biosynthesis
Organism: Alkalimonas amylolytica CGMCC 1 3430
107 reactions and 38 genes.
The model file names no subsystems; reactions are grouped by the subsystem or pathway that their identifiers have in BiGG, VMH, KEGG or MetaCyc, so a group may be only a fragment of its pathway.

reaction | equation | compartment | EC | gene rule | PMID
3OAR40: 3-oxoacyl-[acyl-carrier-protein] reductase (n-C4:0) | Acetoacetyl-ACP + H+ + Nicotinamide adenine dinucleotide phosphate - reduced <=> (3R)-3-Hydroxyacyl-[acyl-carrier protein] + Nicotinamide adenine dinucleotide phosphate | cytosol | 1.1.1.100 | WP_091340986.1 or WP_091342073.1 or WP_091342219.1 or WP_091345255.1 | -
3HAD40: 3-hydroxyacyl-[acyl-carrier-protein] dehydratase (n-C4:0) | (3R)-3-Hydroxyacyl-[acyl-carrier protein] => But-2-enoyl-[acyl-carrier protein] + H2O | cytosol | 4.2.1.58 | WP_091339758.1 or WP_091344637.1 | -
EAR40x: Enoyl-[acyl-carrier-protein] reductase (NADH) (n-C4:0) | But-2-enoyl-[acyl-carrier protein] + H+ + Nicotinamide adenine dinucleotide - reduced => Butyryl-ACP (n-C4:0ACP) + Nicotinamide adenine dinucleotide | cytosol | 2.3.1.- | - | -
3OAS60: 3-oxoacyl-[acyl-carrier-protein] synthase (n-C6:0) | Butyryl-ACP (n-C4:0ACP) + H+ + Malonyl-[acyl-carrier protein] => 3-Oxohexanoyl-[acyl-carrier protein] + Acyl carrier protein + CO2 | cytosol | 2.3.1.86 | WP_091339081.1 or WP_091340957.1 or WP_091341108.1 or WP_091344568.1 | -
3OAR60: 3-oxoacyl-[acyl-carrier-protein] reductase (n-C6:0) | 3-Oxohexanoyl-[acyl-carrier protein] + H+ + Nicotinamide adenine dinucleotide phosphate - reduced <=> (R)-3-Hydroxyhexanoyl-[acyl-carrier protein] + Nicotinamide adenine dinucleotide phosphate | cytosol | 2.3.1.86 | WP_091340986.1 or WP_091342073.1 or WP_091342219.1 or WP_091345255.1 | -
3HAD60: 3-hydroxyacyl-[acyl-carrier-protein] dehydratase (n-C6:0) | (R)-3-Hydroxyhexanoyl-[acyl-carrier protein] => H2O + Trans-Hex-2-enoyl-[acyl-carrier protein] | cytosol | 4.2.1.59 | WP_091339758.1 or WP_091344637.1 | -
EAR60x: Enoyl-[acyl-carrier-protein] reductase (NADH) (n-C6:0) | H+ + Nicotinamide adenine dinucleotide - reduced + Trans-Hex-2-enoyl-[acyl-carrier protein] => Hexanoyl-ACP (n-C6:0ACP) + Nicotinamide adenine dinucleotide | cytosol | 2.3.1.- | - | -
3OAS80: 3-oxoacyl-[acyl-carrier-protein] synthase (n-C8:0) | H+ + Hexanoyl-ACP (n-C6:0ACP) + Malonyl-[acyl-carrier protein] => 3-Oxooctanoyl-[acyl-carrier protein] + Acyl carrier protein + CO2 | cytosol | 2.3.1.86 | WP_091339081.1 or WP_091340957.1 or WP_091341108.1 or WP_091344568.1 | -
3OAR80: 3-oxoacyl-[acyl-carrier-protein] reductase (n-C8:0) | 3-Oxooctanoyl-[acyl-carrier protein] + H+ + Nicotinamide adenine dinucleotide phosphate - reduced <=> (R)-3-Hydroxyoctanoyl-[acyl-carrier protein] + Nicotinamide adenine dinucleotide phosphate | cytosol | 2.3.1.86 | WP_091340986.1 or WP_091342073.1 or WP_091342219.1 or WP_091345255.1 | -
3HAD80: 3-hydroxyacyl-[acyl-carrier-protein] dehydratase (n-C8:0) | (R)-3-Hydroxyoctanoyl-[acyl-carrier protein] => H2O + Trans-Oct-2-enoyl-[acyl-carrier protein] | cytosol | 4.2.1.59 | WP_091339758.1 or WP_091344637.1 | -
EAR80x: Enoyl-[acyl-carrier-protein] reductase (NADH) (n-C8:0) | H+ + Nicotinamide adenine dinucleotide - reduced + Trans-Oct-2-enoyl-[acyl-carrier protein] => Nicotinamide adenine dinucleotide + Octanoyl-ACP (n-C8:0ACP) | cytosol | 2.3.1.- | - | -
3OAS100: 3-oxoacyl-[acyl-carrier-protein] synthase (n-C10:0) | H+ + Malonyl-[acyl-carrier protein] + Octanoyl-ACP (n-C8:0ACP) => 3-Oxodecanoyl-[acyl-carrier protein] + Acyl carrier protein + CO2 | cytosol | 2.3.1.86 | WP_091339081.1 or WP_091340957.1 or WP_091341108.1 or WP_091344568.1 | -
3OAR100: 3-oxoacyl-[acyl-carrier-protein] reductase (n-C10:0) | 3-Oxodecanoyl-[acyl-carrier protein] + H+ + Nicotinamide adenine dinucleotide phosphate - reduced <=> (R)-3-Hydroxydecanoyl-[acyl-carrier protein] + Nicotinamide adenine dinucleotide phosphate | cytosol | 2.3.1.86 | WP_091340986.1 or WP_091342073.1 or WP_091342219.1 or WP_091345255.1 | -
3HAD100: 3-hydroxyacyl-[acyl-carrier-protein] dehydratase (n-C10:0) | (R)-3-Hydroxydecanoyl-[acyl-carrier protein] => H2O + Trans-Dec-2-enoyl-[acyl-carrier protein] | cytosol | 4.2.1.59 | WP_091339758.1 or WP_091344637.1 | -
T2DECAI: Trans-2-decenoyl-ACP isomerase | Trans-Dec-2-enoyl-[acyl-carrier protein] <=> Cis-dec-3-enoyl-[acyl-carrier protein] (n-C10:1) | cytosol | - | WP_091339758.1 | -
3OAS121: 3-oxoacyl-[acyl-carrier-protein] synthase (n-C12:1) | Cis-dec-3-enoyl-[acyl-carrier protein] (n-C10:1) + H+ + Malonyl-[acyl-carrier protein] => 3-oxo-cis-dodec-5-enoyl-[acyl-carrier protein] + Acyl carrier protein + CO2 | cytosol | 2.3.1.41 | WP_091339081.1 or WP_091340957.1 or WP_091344568.1 | -
3OAR121: 3-oxoacyl-[acyl-carrier-protein] reductase (n-C12:1) | 3-oxo-cis-dodec-5-enoyl-[acyl-carrier protein] + H+ + Nicotinamide adenine dinucleotide phosphate - reduced => (R)-3-hydroxy-cis-dodec-5-enoyl-[acyl-carrier protein] + Nicotinamide adenine dinucleotide phosphate | cytosol | 1.1.1.100 | WP_091340986.1 or WP_091342073.1 or WP_091342219.1 or WP_091345255.1 | -
3HAD121: 3-hydroxyacyl-[acyl-carrier-protein] dehydratase (n-C12:1) | (R)-3-hydroxy-cis-dodec-5-enoyl-[acyl-carrier protein] => H2O + Trans-3-cis-5-dodecenoyl-[acyl-carrier protein] | cytosol | 4.2.1.61 | WP_091339758.1 or WP_091344637.1 | -
EAR121y: Enoyl-[acyl-carrier-protein] reductase (NADPH) (n-C12:1) | H+ + Nicotinamide adenine dinucleotide phosphate - reduced + Trans-3-cis-5-dodecenoyl-[acyl-carrier protein] => Cis-dodec-5-enoyl-[acyl-carrier protein] (n-C12:1) + Nicotinamide adenine dinucleotide phosphate | cytosol | 1.3.1.10 | - | -
3OAS141: 3-oxoacyl-[acyl-carrier-protein] synthase (n-C14:1) | Cis-dodec-5-enoyl-[acyl-carrier protein] (n-C12:1) + H+ + Malonyl-[acyl-carrier protein] => 3-oxo-cis-myristol-7-eoyl-[acyl-carrier protein] + Acyl carrier protein + CO2 | cytosol | 2.3.1.41 | WP_091339081.1 or WP_091340957.1 or WP_091344568.1 | -
3OAR141: 3-oxoacyl-[acyl-carrier-protein] reductase (n-C14:1) | 3-oxo-cis-myristol-7-eoyl-[acyl-carrier protein] + H+ + Nicotinamide adenine dinucleotide phosphate - reduced => (R)-3-hydroxy-cis-myristol-7-eoyl-[acyl-carrier protein] + Nicotinamide adenine dinucleotide phosphate | cytosol | 1.1.1.100 | WP_091340986.1 or WP_091342073.1 or WP_091342219.1 or WP_091345255.1 | -
3HAD141: 3-hydroxyacyl-[acyl-carrier-protein] dehydratase (n-C14:1) | (R)-3-hydroxy-cis-myristol-7-eoyl-[acyl-carrier protein] => H2O + Trans-3-cis-7-myristoleoyl-[acyl-carrier protein] | cytosol | 4.2.1.61 | WP_091339758.1 or WP_091344637.1 | -
EAR141x: Enoyl-[acyl-carrier-protein] reductase (NADH) (n-C14:1) | H+ + Nicotinamide adenine dinucleotide - reduced + Trans-3-cis-7-myristoleoyl-[acyl-carrier protein] => Nicotinamide adenine dinucleotide + Cis-tetradec-7-enoyl-[acyl-carrier protein] (n-C14:1) | cytosol | 1.3.1.9 | - | -
3OAS161: 3-oxoacyl-[acyl-carrier-protein] synthase (n-C16:1) | H+ + Malonyl-[acyl-carrier protein] + Cis-tetradec-7-enoyl-[acyl-carrier protein] (n-C14:1) => 3-oxo-cis-palm-9-eoyl-[acyl-carrier protein] + Acyl carrier protein + CO2 | cytosol | 2.3.1.41 | WP_091339081.1 or WP_091340957.1 or WP_091344568.1 | -
3OAR161: 3-oxoacyl-[acyl-carrier-protein] reductase (n-C16:1) | 3-oxo-cis-palm-9-eoyl-[acyl-carrier protein] + H+ + Nicotinamide adenine dinucleotide phosphate - reduced => (R)-3-hydroxy-cis-palm-9-eoyl-[acyl-carrier protein] + Nicotinamide adenine dinucleotide phosphate | cytosol | 1.1.1.100 | WP_091340986.1 or WP_091342073.1 or WP_091342219.1 or WP_091345255.1 | -
3HAD161: 3-hydroxyacyl-[acyl-carrier-protein] dehydratase (n-C16:1) | (R)-3-hydroxy-cis-palm-9-eoyl-[acyl-carrier protein] => H2O + Trans-3-cis-9-palmitoleoyl-[acyl-carrier protein] | cytosol | 4.2.1.61 | WP_091339758.1 or WP_091344637.1 | -
EAR161x: Enoyl-[acyl-carrier-protein] reductase (NADH) (n-C16:1) | H+ + Nicotinamide adenine dinucleotide - reduced + Trans-3-cis-9-palmitoleoyl-[acyl-carrier protein] => Cis-hexadec-9-enoyl-[acyl-carrier protein] (n-C16:1) + Nicotinamide adenine dinucleotide | cytosol | 1.3.1.9 | - | -
3OAS181: 3-oxoacyl-[acyl-carrier-protein] synthase (n-C18:1) | H+ + Cis-hexadec-9-enoyl-[acyl-carrier protein] (n-C16:1) + Malonyl-[acyl-carrier protein] => 3-oxo-cis-vacc-11-enoyl-[acyl-carrier protein] + Acyl carrier protein + CO2 | cytosol | 2.3.1.179 | WP_091339081.1 or WP_091340957.1 or WP_091341108.1 | -
3OAR181: 3-oxoacyl-[acyl-carrier-protein] reductase (n-C18:1) | 3-oxo-cis-vacc-11-enoyl-[acyl-carrier protein] + H+ + Nicotinamide adenine dinucleotide phosphate - reduced => (R)-3-hydroxy-cis-vacc-11-enoyl-[acyl-carrier protein] + Nicotinamide adenine dinucleotide phosphate | cytosol | 1.1.1.100 | WP_091340986.1 or WP_091342073.1 or WP_091342219.1 or WP_091345255.1 | -
3HAD181: 3-hydroxyacyl-[acyl-carrier-protein] dehydratase (n-C18:1) | (R)-3-hydroxy-cis-vacc-11-enoyl-[acyl-carrier protein] => H2O + Trans-3-cis-11-vacceoyl-[acyl-carrier protein] | cytosol | 4.2.1.61 | WP_091339758.1 or WP_091344637.1 | -
EAR181x: Enoyl-[acyl-carrier-protein] reductase (NADH) (n-C18:1) | H+ + Nicotinamide adenine dinucleotide - reduced + Trans-3-cis-11-vacceoyl-[acyl-carrier protein] => Nicotinamide adenine dinucleotide + Cis-octadec-11-enoyl-[acyl-carrier protein] (n-C18:1) | cytosol | 1.3.1.9 | - | -
AACPS1: Acyl-[acyl-carrier-protein] synthetase (n-C14:0) | Acyl carrier protein + ATP + Tetradecanoate (n-C14:0) => AMP + Myristoyl-ACP (n-C14:0ACP) + Diphosphate | cytosol | 6.2.1.20 | - | -
3OAS160: 3-oxoacyl-[acyl-carrier-protein] synthase (n-C16:0) | H+ + Malonyl-[acyl-carrier protein] + Myristoyl-ACP (n-C14:0ACP) => 3-Oxohexadecanoyl-[acyl-carrier protein] + Acyl carrier protein + CO2 | cytosol | 2.3.1.86 | WP_091339081.1 or WP_091340957.1 or WP_091341108.1 or WP_091344568.1 | -
3OAR160: 3-oxoacyl-[acyl-carrier-protein] reductase (n-C16:0) | 3-Oxohexadecanoyl-[acyl-carrier protein] + H+ + Nicotinamide adenine dinucleotide phosphate - reduced <=> R-3-hydroxypalmitoyl-[acyl-carrier protein] + Nicotinamide adenine dinucleotide phosphate | cytosol | 2.3.1.86 | WP_091340986.1 or WP_091342073.1 or WP_091342219.1 or WP_091345255.1 | -
3HAD160: 3-hydroxyacyl-[acyl-carrier-protein] dehydratase (n-C16:0) | R-3-hydroxypalmitoyl-[acyl-carrier protein] => H2O + Trans-Hexadec-2-enoyl-[acyl-carrier protein] | cytosol | 4.2.1.59 | WP_091339758.1 or WP_091344637.1 | -
EAR160x: Enoyl-[acyl-carrier-protein] reductase (NADH) (n-C16:0) | H+ + Nicotinamide adenine dinucleotide - reduced + Trans-Hexadec-2-enoyl-[acyl-carrier protein] => Nicotinamide adenine dinucleotide + Palmitoyl-ACP (n-C16:0ACP) | cytosol | 1.3.1.9 | - | -
3OAS180: 3-oxoacyl-[acyl-carrier-protein] synthase (n-C18:0) | H+ + Malonyl-[acyl-carrier protein] + Palmitoyl-ACP (n-C16:0ACP) => 3-Oxooctadecanoyl-[acyl-carrier protein] + Acyl carrier protein + CO2 | cytosol | 2.3.1.41 | WP_091339081.1 or WP_091340957.1 or WP_091341108.1 or WP_091344568.1 | -
3OAR180: 3-oxoacyl-[acyl-carrier-protein] reductase (n-C18:0) | 3-Oxooctadecanoyl-[acyl-carrier protein] + H+ + Nicotinamide adenine dinucleotide phosphate - reduced <=> (R)-3-Hydroxyoctadecanoyl-[acyl-carrier protein] + Nicotinamide adenine dinucleotide phosphate | cytosol | 1.1.1.100 | WP_091340986.1 or WP_091342073.1 or WP_091342219.1 or WP_091345255.1 | -
3HAD180: 3-hydroxyacyl-[acyl-carrier-protein] dehydratase (n-C18:0) | (R)-3-Hydroxyoctadecanoyl-[acyl-carrier protein] => H2O + Trans-octadec-2-enoyl-[acyl-carrier protein] | cytosol | 4.2.1.61 | WP_091339758.1 or WP_091344637.1 | -
EAR180x: Enoyl-[acyl-carrier-protein] reductase (NADH) (n-C18:0) | H+ + Nicotinamide adenine dinucleotide - reduced + Trans-octadec-2-enoyl-[acyl-carrier protein] => Nicotinamide adenine dinucleotide + Octadecanoyl-ACP (n-C18:0ACP) | cytosol | 1.3.1.9 | - | -
AACPS2: Acyl-[acyl-carrier-protein] synthetase  (n-C14:1) | Acyl carrier protein + ATP + Tetradecenoate (n-C14:1) => AMP + Diphosphate + Cis-tetradec-7-enoyl-[acyl-carrier protein] (n-C14:1) | cytosol | 6.2.1.20 | - | -
AACPS3: Acyl-[acyl-carrier-protein] synthetase  (n-C16:0) | Acyl carrier protein + ATP + Hexadecanoate (n-C16:0) => AMP + Palmitoyl-ACP (n-C16:0ACP) + Diphosphate | cytosol | 6.2.1.20 | - | -
AACPS4: Acyl-[acyl-carrier-protein] synthetase  (n-C16:1) | Acyl carrier protein + ATP + Hexadecenoate (n-C16:1) => AMP + Cis-hexadec-9-enoyl-[acyl-carrier protein] (n-C16:1) + Diphosphate | cytosol | - | - | -
AACPS5: Acyl-[acyl-carrier-protein] synthetase  (n-C18:1) | Acyl carrier protein + ATP + Octadecenoate (n-C18:1) => AMP + Cis-octadec-11-enoyl-[acyl-carrier protein] (n-C18:1) + Diphosphate | cytosol | - | - | -
AACPS6: Acyl-[acyl-carrier-protein] synthetase  (n-C18:0) | Acyl carrier protein + ATP + Octadecanoate (n-C18:0) => AMP + Octadecanoyl-ACP (n-C18:0ACP) + Diphosphate | cytosol | 6.2.1.20 | - | -
AACPS7: Acyl-[acyl-carrier-protein] synthetase  (n-C12:0) | Acyl carrier protein + ATP + Dodecanoate (n-C12:0) => AMP + Dodecanoyl-ACP (n-C12:0ACP) + Diphosphate | cytosol | 6.2.1. | - | -
3OAS140: 3-oxoacyl-[acyl-carrier-protein] synthase (n-C14:0) | Dodecanoyl-ACP (n-C12:0ACP) + H+ + Malonyl-[acyl-carrier protein] => 3-Oxotetradecanoyl-[acyl-carrier protein] + Acyl carrier protein + CO2 | cytosol | 2.3.1.86 | WP_091339081.1 or WP_091340957.1 or WP_091341108.1 or WP_091344568.1 | -
3OAR140: 3-oxoacyl-[acyl-carrier-protein] reductase (n-C14:0) | 3-Oxotetradecanoyl-[acyl-carrier protein] + H+ + Nicotinamide adenine dinucleotide phosphate - reduced <=> (R)-3-Hydroxytetradecanoyl-[acyl-carrier protein] + Nicotinamide adenine dinucleotide phosphate | cytosol | 2.3.1.86 | WP_091340986.1 or WP_091342073.1 or WP_091342219.1 or WP_091345255.1 | -
3HAD140: 3-hydroxyacyl-[acyl-carrier-protein] dehydratase (n-C14:0) | (R)-3-Hydroxytetradecanoyl-[acyl-carrier protein] => H2O + Trans-Tetradec-2-enoyl-[acyl-carrier protein] | cytosol | 4.2.1.59 | WP_091339758.1 or WP_091344637.1 | -
EAR140x: Enoyl-[acyl-carrier-protein] reductase (NADH) (n-C14:0) | H+ + Nicotinamide adenine dinucleotide - reduced + Trans-Tetradec-2-enoyl-[acyl-carrier protein] => Myristoyl-ACP (n-C14:0ACP) + Nicotinamide adenine dinucleotide | cytosol | 2.3.1.- | - | -
AACPS8: Acyl-[acyl-carrier-protein] synthetase  (n-C10:0) | Acyl carrier protein + ATP + Decanoate (n-C10:0) => AMP + Decanoyl-ACP (n-C10:0ACP) + Diphosphate | cytosol | 6.2.1.20 | - | -
3OAS120: 3-oxoacyl-[acyl-carrier-protein] synthase (n-C12:0) | Decanoyl-ACP (n-C10:0ACP) + H+ + Malonyl-[acyl-carrier protein] => 3-Oxododecanoyl-[acyl-carrier protein] + Acyl carrier protein + CO2 | cytosol | 2.3.1.86 | WP_091339081.1 or WP_091340957.1 or WP_091341108.1 or WP_091344568.1 | -
3OAR120: 3-oxoacyl-[acyl-carrier-protein] reductase (n-C12:0) | 3-Oxododecanoyl-[acyl-carrier protein] + H+ + Nicotinamide adenine dinucleotide phosphate - reduced <=> (R)-3-Hydroxydodecanoyl-[acyl-carrier protein] + Nicotinamide adenine dinucleotide phosphate | cytosol | 2.3.1.86 | WP_091340986.1 or WP_091342073.1 or WP_091342219.1 or WP_091345255.1 | -
3HAD120: 3-hydroxyacyl-[acyl-carrier-protein] dehydratase (n-C12:0) | (R)-3-Hydroxydodecanoyl-[acyl-carrier protein] => H2O + Trans-Dodec-2-enoyl-[acyl-carrier protein] | cytosol | 4.2.1.59 | WP_091339758.1 or WP_091344637.1 | -
EAR120x: Enoyl-[acyl-carrier-protein] reductase (NADH) (n-C12:0) | H+ + Nicotinamide adenine dinucleotide - reduced + Trans-Dodec-2-enoyl-[acyl-carrier protein] => Dodecanoyl-ACP (n-C12:0ACP) + Nicotinamide adenine dinucleotide | cytosol | 2.3.1.- | - | -
AACPS9: Acyl-[acyl-carrier-protein] synthetase  (n-C8:0) | Acyl carrier protein + ATP + Octanoate (n-C8:0) => AMP + Octanoyl-ACP (n-C8:0ACP) + Diphosphate | cytosol | 6.2.1. | - | -
ALAALAr: D-alanine-D-alanine ligase (reversible) | 2 D-Alanine + ATP <=> ADP + D-Alanyl-D-alanine + H+ + Phosphate | cytosol | 6.3.2.4 | WP_091343608.1 | -
UGMDDS: UDP-N-acetylmuramoyl-L-alanyl-D-glutamyl-meso-2,6-diaminopimeloyl-D-alanyl-D-alanine synthetase | D-Alanyl-D-alanine + ATP + UDP-N-acetylmuramoyl-L-alanyl-D-gamma-glutamyl-meso-2,6-diaminopimelate => ADP + H+ + Phosphate + UDP-N-acetylmuramoyl-L-alanyl-D-glutamyl-meso-2,6-diaminopimeloyl-D-alanyl-D-alanine | cytosol | 6.3.2.10 | WP_091343620.1 or WP_091344437.1 | -
PAPPT3: Phospho-N-acetylmuramoyl-pentapeptide-transferase (meso-2,6-diaminopimelate) | Undecaprenyl phosphate + UDP-N-acetylmuramoyl-L-alanyl-D-glutamyl-meso-2,6-diaminopimeloyl-D-alanyl-D-alanine => Undecaprenyl-diphospho-N-acetylmuramoyl-L-alanyl-D-glutamyl-meso-2,6-diaminopimeloyl-D-alanyl-D-alanine + UMP | cytosol | 2.7.8.13 | WP_091343618.1 | -
UAGPT3: UDP-N-acetylglucosamine-N-acetylmuramyl-(pentapeptide)pyrophosphoryl-undecaprenol N-acetylglucosamine transferase | UDP-N-acetyl-D-glucosamine + Undecaprenyl-diphospho-N-acetylmuramoyl-L-alanyl-D-glutamyl-meso-2,6-diaminopimeloyl-D-alanyl-D-alanine => H+ + Undecaprenyl-diphospho-N-acetylmuramoyl-(N-acetylglucosamine)-L-ala-D-glu-meso-2,6-diaminopimeloyl-D-ala-D-ala + UDP | cytosol | 2.4.1.227 | WP_091343611.1 | -
FACOAL100t2pp: Fatty-acid-CoA ligase (decanoate transport via vectoral Co-A coupling) | ATP [cytosol] + Coenzyme A [cytosol] + Decanoate (n-C10:0) [periplasm] + H+ [periplasm] => AMP [cytosol] + Decanoyl-CoA (n-C10:0CoA) [cytosol] + H+ [cytosol] + Diphosphate [cytosol] | several | - | WP_091344196.1 | -
FACOAE100: Fatty-acid-CoA thioesterase (decanoate) | Decanoyl-CoA (n-C10:0CoA) + H2O => Coenzyme A + Decanoate (n-C10:0) + H+ | cytosol | 3.1.2.2 | WP_091344000.1 | -
FACOAL120t2pp: Fatty-acid-CoA ligase (dodecanoate transport via vectoral Co-A coupling) | ATP [cytosol] + Coenzyme A [cytosol] + Dodecanoate (n-C12:0) [periplasm] + H+ [periplasm] => AMP [cytosol] + Dodecanoyl-CoA (n-C12:0CoA) [cytosol] + H+ [cytosol] + Diphosphate [cytosol] | several | - | WP_091344196.1 | -
FACOAE120: Fatty-acid-CoA thioesterase (dodecanoate) | Dodecanoyl-CoA (n-C12:0CoA) + H2O => Coenzyme A + Dodecanoate (n-C12:0) + H+ | cytosol | 3.1.2.2 | WP_091344000.1 | -
FACOAL140t2pp: Fatty-acid-CoA ligase (tetradecanoate transport via vectoral Co-A coupling) | ATP [cytosol] + Coenzyme A [cytosol] + H+ [periplasm] + Tetradecanoate (n-C14:0) [periplasm] => AMP [cytosol] + H+ [cytosol] + Diphosphate [cytosol] + Tetradecanoyl-CoA (n-C14:0CoA) [cytosol] | several | - | WP_091344196.1 | -
FACOAE140: Fatty-acid-CoA thioesterase (tetradecanoate) | H2O + Tetradecanoyl-CoA (n-C14:0CoA) => Coenzyme A + H+ + Tetradecanoate (n-C14:0) | cytosol | 3.1.2.2 | WP_091344000.1 or WP_091345246.1 | -
FACOAL141t2pp: Fatty-acid-CoA ligase (tetradecenoate transport via vectoral Co-A coupling) | ATP [cytosol] + Coenzyme A [cytosol] + H+ [periplasm] + Tetradecenoate (n-C14:1) [periplasm] => AMP [cytosol] + H+ [cytosol] + Diphosphate [cytosol] + Tetradecenoyl-CoA (n-C14:1CoA) [cytosol] | several | - | WP_091344196.1 | -
FACOAE141: Fatty-acid-CoA thioesterase (tetradecenoate) | H2O + Tetradecenoyl-CoA (n-C14:1CoA) => Coenzyme A + H+ + Tetradecenoate (n-C14:1) | cytosol | - | WP_091344000.1 | -
FACOAL160t2pp: Fatty-acid-CoA ligase (hexadecanoate transport via vectoral Co-A coupling) | ATP [cytosol] + Coenzyme A [cytosol] + H+ [periplasm] + Hexadecanoate (n-C16:0) [periplasm] => AMP [cytosol] + H+ [cytosol] + Palmitoyl-CoA (n-C16:0CoA) [cytosol] + Diphosphate [cytosol] | several | - | WP_091344196.1 | -
FACOAE160: Fatty-acid-CoA thioesterase (hexadecanoate) | H2O + Palmitoyl-CoA (n-C16:0CoA) => Coenzyme A + H+ + Hexadecanoate (n-C16:0) | cytosol | 3.1.2.22 | WP_091344000.1 or WP_091345246.1 | -
FACOAL161t2pp: Fatty-acid-CoA ligase (hexadecenoate transport via vectoral Co-A coupling) | ATP [cytosol] + Coenzyme A [cytosol] + H+ [periplasm] + Hexadecenoate (n-C16:1) [periplasm] => AMP [cytosol] + H+ [cytosol] + Hexadecenoyl-CoA (n-C16:1CoA) [cytosol] + Diphosphate [cytosol] | several | - | WP_091344196.1 | -
FACOAE161: Fatty-acid-CoA thioesterase (hexadecenoate) | H2O + Hexadecenoyl-CoA (n-C16:1CoA) => Coenzyme A + H+ + Hexadecenoate (n-C16:1) | cytosol | - | WP_091344000.1 or WP_091345246.1 | -
FACOAL180t2pp: Fatty-acid-CoA ligase (octadecanoate transport via vectoral Co-A coupling) | ATP [cytosol] + Coenzyme A [cytosol] + H+ [periplasm] + Octadecanoate (n-C18:0) [periplasm] => AMP [cytosol] + H+ [cytosol] + Diphosphate [cytosol] + Stearoyl-CoA (n-C18:0CoA) [cytosol] | several | - | WP_091344196.1 | -
FACOAE180: Fatty-acid-CoA thioesterase (octadecanoate) | H2O + Stearoyl-CoA (n-C18:0CoA) => Coenzyme A + H+ + Octadecanoate (n-C18:0) | cytosol | 3.1.2.2 | WP_091344000.1 | -
FACOAL181t2pp: Fatty-acid-CoA ligase (octadecenoate transport via vectoral Co-A coupling) | ATP [cytosol] + Coenzyme A [cytosol] + H+ [periplasm] + Octadecenoate (n-C18:1) [periplasm] => AMP [cytosol] + H+ [cytosol] + Octadecenoyl-CoA (n-C18:1CoA) [cytosol] + Diphosphate [cytosol] | several | - | WP_091344196.1 | -
FACOAE181: Fatty-acid-CoA thioesterase (octadecenoate) | H2O + Octadecenoyl-CoA (n-C18:1CoA) => Coenzyme A + H+ + Octadecenoate (n-C18:1) | cytosol | - | WP_091344000.1 | -
FACOAL60t2pp: Fatty-acid-CoA ligase (hexanoate transport via vectoral Co-A coupling) | ATP [cytosol] + Coenzyme A [cytosol] + H+ [periplasm] + Hexanoate (n-C6:0) [periplasm] => AMP [cytosol] + H+ [cytosol] + Hexanoyl-CoA (n-C6:0CoA) [cytosol] + Diphosphate [cytosol] | several | - | WP_091344196.1 | -
FACOAE60: Fatty-acid-CoA thioesterase (hexanoate) | H2O + Hexanoyl-CoA (n-C6:0CoA) => Coenzyme A + H+ + Hexanoate (n-C6:0) | cytosol | - | WP_091344000.1 | -
FACOAL80t2pp: Fatty-acid-CoA ligase (octanoate transport via vectoral Co-A coupling) | ATP [cytosol] + Coenzyme A [cytosol] + H+ [periplasm] + Octanoate (n-C8:0) [periplasm] => AMP [cytosol] + H+ [cytosol] + Octanoyl-CoA (n-C8:0CoA) [cytosol] + Diphosphate [cytosol] | several | - | WP_091344196.1 | -
FACOAE80: Fatty-acid-CoA thioesterase (octanoate) | H2O + Octanoyl-CoA (n-C8:0CoA) => Coenzyme A + H+ + Octanoate (n-C8:0) | cytosol | - | WP_091344000.1 | -
G1PACT: Glucosamine-1-phosphate N-acetyltransferase | Acetyl-CoA + D-Glucosamine 1-phosphate => N-Acetyl-D-glucosamine 1-phosphate + Coenzyme A + H+ | cytosol | 2.3.1.157 | WP_091342798.1 | -
UAGDP: UDP-N-acetylglucosamine diphosphorylase | N-Acetyl-D-glucosamine 1-phosphate + H+ + UTP => Diphosphate + UDP-N-acetyl-D-glucosamine | cytosol | 2.7.7.23 | WP_091342798.1 | -
UAGCVT: UDP-N-acetylglucosamine 1-carboxyvinyltransferase | Phosphoenolpyruvate + UDP-N-acetyl-D-glucosamine => Phosphate + UDP-N-acetyl-3-O-(1-carboxyvinyl)-D-glucosamine | cytosol | 2.5.1.7 | WP_091339238.1 | -
UAPGR: UDP-N-acetylenolpyruvoylglucosamine reductase | H+ + Nicotinamide adenine dinucleotide phosphate - reduced + UDP-N-acetyl-3-O-(1-carboxyvinyl)-D-glucosamine => Nicotinamide adenine dinucleotide phosphate + UDP-N-acetylmuramate | cytosol | 1.3.1.98 | WP_091344837.1 | -
UAMAS: UDP-N-acetylmuramoyl-L-alanine synthetase | L-Alanine + ATP + UDP-N-acetylmuramate => ADP + H+ + Phosphate + UDP-N-acetylmuramoyl-L-alanine | cytosol | 6.3.2.8 | WP_091343609.1 | -
UAMAGS: UDP-N-acetylmuramoyl-L-alanyl-D-glutamate synthetase | ATP + D-Glutamate + UDP-N-acetylmuramoyl-L-alanine => ADP + H+ + Phosphate + UDP-N-acetylmuramoyl-L-alanyl-D-glutamate | cytosol | 6.3.2.9 | WP_091343617.1 | -
UAAGDS: UDP-N-acetylmuramoyl-L-alanyl-D-glutamyl-meso-2,6-diaminopimelate synthetase | Meso-2,6-Diaminoheptanedioate + ATP + UDP-N-acetylmuramoyl-L-alanyl-D-glutamate => ADP + H+ + Phosphate + UDP-N-acetylmuramoyl-L-alanyl-D-gamma-glutamyl-meso-2,6-diaminopimelate | cytosol | 6.3.2.13 | WP_091343622.1 | -
G1PCTYT: Alpha-D-glucose cytidylyltransferase | CTP + D-Glucose 1-phosphate + H+ <=> Diphosphate + CDP-glucose | cytosol | 2.7.7.33 | - | -
CDPGLC46DH: CDP glucose 4 6 dehydratase | CDP-glucose => H2O + CDP-4-dehydro-6-deoxy-D-glucose | cytosol | 4.2.1.45 | - | -
CDP4D6DGLCRx: CDP 4 dehydro 6 deoxyglucose reductase | H+ + Nicotinamide adenine dinucleotide - reduced + CDP-4-dehydro-6-deoxy-D-glucose => H2O + Nicotinamide adenine dinucleotide + CDP-4-dehydro-3-6-dideoxy-D-glucose | cytosol | - | - | -
CDPABEQS: CDP abequose synthase | H+ + Nicotinamide adenine dinucleotide - reduced + CDP-4-dehydro-3-6-dideoxy-D-glucose => Nicotinamide adenine dinucleotide + CDP-abequose | cytosol | - | - | -
G1PTT: Glucose-1-phosphate thymidylyltransferase | DTTP + D-Glucose 1-phosphate + H+ => DTDPglucose + Diphosphate | cytosol | 2.7.7.24 | WP_091340897.1 | -
TDPGDH: DTDPglucose 4,6-dehydratase | DTDPglucose => DTDP-4-dehydro-6-deoxy-D-glucose + H2O | cytosol | 4.2.1.46 | WP_091340901.1 or WP_091340910.1 or WP_091341454.1 | -
TDPDRE: DTDP-4-dehydrorhamnose 3,5-epimerase | DTDP-4-dehydro-6-deoxy-D-glucose => DTDP-4-dehydro-6-deoxy-L-mannose | cytosol | 5.1.3.13 | WP_091340893.1 | -
TDPDRR: DTDP-4-dehydrorhamnose reductase | DTDP-4-dehydro-6-deoxy-L-mannose + H+ + Nicotinamide adenine dinucleotide phosphate - reduced => DTDP-L-rhamnose + Nicotinamide adenine dinucleotide phosphate | cytosol | 1.1.1.133 | WP_091340900.1 | -
GALUi: UTP-glucose-1-phosphate uridylyltransferase (irreversible) | D-Glucose 1-phosphate + H+ + UTP => Diphosphate + UDPglucose | cytosol | 2.7.7.9 | WP_091340895.1 | -
UDPGD: UDPglucose 6-dehydrogenase | H2O + 2 Nicotinamide adenine dinucleotide + UDPglucose => 3 H+ + 2 Nicotinamide adenine dinucleotide - reduced + UDP-D-glucuronate | cytosol | 1.1.1.22 | WP_091341098.1 | -
GF6PTA: Glutamine-fructose-6-phosphate transaminase | D-Fructose 6-phosphate + L-Glutamine => D-Glucosamine 6-phosphate + L-Glutamate | cytosol | 2.6.1.16 | WP_091342841.1 | -
PGAMT: Phosphoglucosamine mutase | D-Glucosamine 1-phosphate <=> D-Glucosamine 6-phosphate | cytosol | 5.4.2.10 | WP_091341222.1 or WP_091342525.1 | -
MI1PP: Myo-inositol 1-phosphatase | H2O + 1D-myo-Inositol 1-phosphate => Myo-Inositol + Phosphate | cytosol | 3.1.3.25 | WP_091343427.1 | -
OACT: O-antigen Acetyl-Transferase | Acetyl-CoA + Undecaprenyl diphosphate galactose-rhamnose-mannose-abequose => Coenzyme A + Undecaprenyl diphosphate galactose-rhamnose-mannose-abequose-acetyl | cytosol | - | - | -
PLIPA1: Phospholipase A (phosphatidylglycerol) | H2O + 0.02 Phosphatidylglycerol (Ecoli) => H+ + 0.36 Hexadecanoate (n-C16:0) + 0.07 Hexadecenoate (n-C16:1) + 0.5 Octadecenoate (n-C18:1) + 0.02 Tetradecanoate (n-C14:0) + 0.05 Tetradecenoate (n-C14:1) + 0.02 Acyl-glycerophosphoglycerol (E.coli) | cytosol | - | - | -
LPLIPA1: Lysophospholipase L (acyl-glycerophosphoglycerol) | H2O + 0.02 Acyl-glycerophosphoglycerol (E.coli) => Glycerophosphoglycerol + H+ + 0.36 Hexadecanoate (n-C16:0) + 0.07 Hexadecenoate (n-C16:1) + 0.5 Octadecenoate (n-C18:1) + 0.02 Tetradecanoate (n-C14:0) + 0.05 Tetradecenoate (n-C14:1) | cytosol | - | - | -
UDCPDP: Undecaprenyl-diphosphatase | H2O + Undecaprenyl diphosphate => H+ + Phosphate + Undecaprenyl phosphate | cytosol | - | WP_091338491.1 | -
UDCPDPex: Undecaprenyl-diphosphatase (periplasm) | H2O + Undecaprenyl diphosphate => H+ + Phosphate + Undecaprenyl phosphate | extracellular space | - | WP_091338491.1 | -
GDPMNP: GDP-mannose phyrophosphatase | GDP-D-mannose + H2O => GMP + 2 H+ + D-Mannose 1-phosphate | cytosol | 3.6.1.21 | - | -
MAN1PT2: Mannose-1-phosphate guanylyltransferase (GDP) | GDP + H+ + D-Mannose 1-phosphate => GDP-D-mannose + Phosphate | cytosol | 2.7.7.22 | WP_091342201.1 | -